Glyma.18G117100 targets
Glycine max, PlantRegMap

Method: promoter scan with the factor's binding motif, no further support

Genes with the motif in their promoter (955):
Glyma.01G006400, Glyma.01G015600, Glyma.01G017200, Glyma.01G021000, Glyma.01G022700, Glyma.01G027500, Glyma.01G030900, Glyma.01G038300, Glyma.01G039300, Glyma.01G042100, Glyma.01G042400, Glyma.01G044500, Glyma.01G045500, Glyma.01G049900, Glyma.01G056100, Glyma.01G070500, Glyma.01G090300, Glyma.01G109600, Glyma.01G110700, Glyma.01G114300, Glyma.01G114400, Glyma.01G114700, Glyma.01G121600, Glyma.01G123100, Glyma.01G124700,
Glyma.01G144500, Glyma.01G157900, Glyma.01G160500, Glyma.01G162600, Glyma.01G176400, Glyma.01G188300, Glyma.01G190600, Glyma.01G195800, Glyma.01G197100, Glyma.01G206700, Glyma.01G217100, Glyma.01G219900, Glyma.01G231300, Glyma.01G245000, Glyma.02G006600, Glyma.02G009200, Glyma.02G011000, Glyma.02G012800, Glyma.02G017200, Glyma.02G021700, Glyma.02G022200, Glyma.02G032500, Glyma.02G034700, Glyma.02G038100, Glyma.02G045400,
Glyma.02G045900, Glyma.02G047400, Glyma.02G052400, Glyma.02G076500, Glyma.02G085800, Glyma.02G085900, Glyma.02G089800, Glyma.02G090600, Glyma.02G110600, Glyma.02G122100, Glyma.02G136400, Glyma.02G139200, Glyma.02G141800, Glyma.02G148800, Glyma.02G159600, Glyma.02G164300, Glyma.02G172600, Glyma.02G175900, Glyma.02G179300, Glyma.02G198200, Glyma.02G214700, Glyma.02G217600, Glyma.02G225300, Glyma.02G228300, Glyma.02G233200,
Glyma.02G233600, Glyma.02G237400, Glyma.02G237700, Glyma.02G245100, Glyma.02G246200, Glyma.02G254000, Glyma.02G254100, Glyma.02G271400, Glyma.02G272500, Glyma.02G273500, Glyma.02G274500, Glyma.02G274900, Glyma.02G275000, Glyma.02G289700, Glyma.02G290100, Glyma.02G293800, Glyma.02G296200, Glyma.02G296700, Glyma.02G303800, Glyma.02G306000, Glyma.02G310500, Glyma.03G004700, Glyma.03G013100, Glyma.03G014400, Glyma.03G018400,
Glyma.03G028100, Glyma.03G030000, Glyma.03G035800, Glyma.03G045600, Glyma.03G050400, Glyma.03G051800, Glyma.03G056900, Glyma.03G058800, Glyma.03G065500, Glyma.03G074700, Glyma.03G080300, Glyma.03G080400, Glyma.03G081400, Glyma.03G100100, Glyma.03G116600, Glyma.03G121400, Glyma.03G124400, Glyma.03G125500, Glyma.03G130900, Glyma.03G141300, Glyma.03G147700, Glyma.03G148500, Glyma.03G151500, Glyma.03G152300, Glyma.03G168000,
Glyma.03G168800, Glyma.03G171400, Glyma.03G172500, Glyma.03G178800, Glyma.03G190400, Glyma.03G190800, Glyma.03G193900, Glyma.03G195800, Glyma.03G195900, Glyma.03G201600, Glyma.03G209500, Glyma.03G222300, Glyma.03G223900, Glyma.03G232600, Glyma.03G233600, Glyma.03G238800, Glyma.03G238900, Glyma.03G239600, Glyma.03G240800, Glyma.03G247100, Glyma.03G249900, Glyma.03G253800, Glyma.03G254600, Glyma.03G259900, Glyma.03G261300,
Glyma.03G264100, Glyma.04G008800, Glyma.04G010600, Glyma.04G020900, Glyma.04G028200, Glyma.04G030900, Glyma.04G031000, Glyma.04G034500, Glyma.04G036000, Glyma.04G039800, Glyma.04G041200, Glyma.04G043800, Glyma.04G044000, Glyma.04G050100, Glyma.04G055300, Glyma.04G070500, Glyma.04G072200, Glyma.04G074500, Glyma.04G090500, Glyma.04G092300, Glyma.04G092900, Glyma.04G098700, Glyma.04G103800, Glyma.04G108000, Glyma.04G115000,
Glyma.04G134800, Glyma.04G135600, Glyma.04G135700, Glyma.04G138100, Glyma.04G155300, Glyma.04G159200, Glyma.04G172800, Glyma.04G173000, Glyma.04G174600, Glyma.04G176600, Glyma.04G182200, Glyma.04G182800, Glyma.04G183300, Glyma.04G183500, Glyma.04G183600, Glyma.04G193900, Glyma.04G196400, Glyma.04G196500, Glyma.04G210500, Glyma.04G219600, Glyma.04G219700, Glyma.04G227400, Glyma.04G239800, Glyma.04G244500, Glyma.04G246600,
Glyma.04G248800, Glyma.05G000200, Glyma.05G002500, Glyma.05G003200, Glyma.05G003500, Glyma.05G007300, Glyma.05G012400, Glyma.05G013700, Glyma.05G015100, Glyma.05G016200, Glyma.05G016300, Glyma.05G017900, Glyma.05G019300, Glyma.05G020700, Glyma.05G022700, Glyma.05G024900, Glyma.05G027300, Glyma.05G028700, Glyma.05G037300, Glyma.05G040100, Glyma.05G050900, Glyma.05G059700, Glyma.05G068200, Glyma.05G068300, Glyma.05G070800,
Glyma.05G078100, Glyma.05G081000, Glyma.05G083800, Glyma.05G089700, Glyma.05G094200, Glyma.05G095900, Glyma.05G100200, Glyma.05G104100, Glyma.05G104800, Glyma.05G109300, Glyma.05G127800, Glyma.05G128000, Glyma.05G145900, Glyma.05G146200, Glyma.05G160700, Glyma.05G162700, Glyma.05G163500, Glyma.05G179200, Glyma.05G180800, Glyma.05G183500, Glyma.05G187200, Glyma.05G212100, Glyma.05G214900, Glyma.05G222800, Glyma.05G232000,
Glyma.05G237800, Glyma.05G246600, Glyma.05G247600, Glyma.06G021100, Glyma.06G023900, Glyma.06G031100, Glyma.06G034100, Glyma.06G039600, Glyma.06G044200, Glyma.06G054200, Glyma.06G073500, Glyma.06G078800, Glyma.06G083600, Glyma.06G090800, Glyma.06G090900, Glyma.06G093800, Glyma.06G116100, Glyma.06G117700, Glyma.06G124400, Glyma.06G132100, Glyma.06G134000, Glyma.06G138000, Glyma.06G142700, Glyma.06G143700, Glyma.06G144400,
Glyma.06G147100, Glyma.06G147500, Glyma.06G155500, Glyma.06G158000, Glyma.06G169400, Glyma.06G169900, Glyma.06G175200, Glyma.06G180500, Glyma.06G190300, Glyma.06G193700, Glyma.06G194800, Glyma.06G201200, Glyma.06G206900, Glyma.06G207200, Glyma.06G212900, Glyma.06G214000, Glyma.06G227200, Glyma.06G230700, Glyma.06G233300, Glyma.06G233600, Glyma.06G238900, Glyma.06G245300, Glyma.06G254900, Glyma.06G255000, Glyma.06G258200,
Glyma.06G258700, Glyma.06G284000, Glyma.06G284800, Glyma.06G285700, Glyma.06G289500, Glyma.06G289900, Glyma.06G293700, Glyma.06G295200, Glyma.06G302300, Glyma.06G305600, Glyma.06G305900, Glyma.06G314900, Glyma.06G315600, Glyma.06G316000, Glyma.06G317000, Glyma.06G321900, Glyma.07G002800, Glyma.07G007800, Glyma.07G027000, Glyma.07G029800, Glyma.07G030800, Glyma.07G037600, Glyma.07G041400, Glyma.07G042300, Glyma.07G046200,
Glyma.07G048500, Glyma.07G058200, Glyma.07G073500, Glyma.07G078200, Glyma.07G080100, Glyma.07G082200, Glyma.07G094700, Glyma.07G102500, Glyma.07G102900, Glyma.07G106100, Glyma.07G107800, Glyma.07G111500, Glyma.07G115200, Glyma.07G118800, Glyma.07G120200, Glyma.07G123200, Glyma.07G125400, Glyma.07G132200, Glyma.07G133500, Glyma.07G139900, Glyma.07G140000, Glyma.07G154800, Glyma.07G167700, Glyma.07G170000, Glyma.07G178800,
Glyma.07G189000, Glyma.07G189300, Glyma.07G218300, Glyma.07G222900, Glyma.07G225900, Glyma.07G233700, Glyma.07G240600, Glyma.07G252900, Glyma.07G254900, Glyma.07G271000, Glyma.08G011800, Glyma.08G018500, Glyma.08G044300, Glyma.08G046900, Glyma.08G055900, Glyma.08G057800, Glyma.08G064200, Glyma.08G065700, Glyma.08G072100, Glyma.08G076700, Glyma.08G082600, Glyma.08G091900, Glyma.08G102700, Glyma.08G103200, Glyma.08G104600,
Glyma.08G127700, Glyma.08G138400, Glyma.08G140200, Glyma.08G152500, Glyma.08G158600, Glyma.08G164100, Glyma.08G165600, Glyma.08G166500, Glyma.08G180100, Glyma.08G184400, Glyma.08G196300, Glyma.08G205400, Glyma.08G210200, Glyma.08G215500, Glyma.08G219200, Glyma.08G223800, Glyma.08G225700, Glyma.08G240400, Glyma.08G241000, Glyma.08G244100, Glyma.08G250500, Glyma.08G253500, Glyma.08G253600, Glyma.08G258800, Glyma.08G260300,
Glyma.08G261200, Glyma.08G281500, Glyma.08G292400, Glyma.08G295100, Glyma.08G296500, Glyma.08G297800, Glyma.08G304200, Glyma.08G312500, Glyma.08G315600, Glyma.08G324000, Glyma.08G327000, Glyma.08G337100, Glyma.08G345500, Glyma.08G346400, Glyma.08G347900, Glyma.08G352600, Glyma.09G001500, Glyma.09G008600, Glyma.09G010700, Glyma.09G012600, Glyma.09G025700, Glyma.09G026800, Glyma.09G042700, Glyma.09G051400, Glyma.09G054300,
Glyma.09G067600, Glyma.09G069800, Glyma.09G070900, Glyma.09G076000, Glyma.09G083700, Glyma.09G087300, Glyma.09G091600, Glyma.09G093100, Glyma.09G094200, Glyma.09G098100, Glyma.09G114700, Glyma.09G121300, Glyma.09G132100, Glyma.09G132500, Glyma.09G132800, Glyma.09G133400, Glyma.09G133500, Glyma.09G137200, Glyma.09G142100, Glyma.09G144900, Glyma.09G148000, Glyma.09G161000, Glyma.09G183600, Glyma.09G195600, Glyma.09G198800,
Glyma.09G198900, Glyma.09G202300, Glyma.09G206800, Glyma.09G211300, Glyma.09G213300, Glyma.09G218000, Glyma.09G221200, Glyma.09G224400, Glyma.09G234700, Glyma.09G251200, Glyma.09G253100, Glyma.09G259100, Glyma.09G268800, Glyma.09G274800, Glyma.09G279500, Glyma.09G281300, Glyma.10G005800, Glyma.10G010100, Glyma.10G014700, Glyma.10G020400, Glyma.10G030700, Glyma.10G043600, Glyma.10G049800, Glyma.10G078600, Glyma.10G083300,
Glyma.10G083800, Glyma.10G094700, Glyma.10G101900, Glyma.10G111300, Glyma.10G113200, Glyma.10G118000, Glyma.10G122800, Glyma.10G141200, Glyma.10G151000, Glyma.10G153800, Glyma.10G154200, Glyma.10G171500, Glyma.10G174100, Glyma.10G176600, Glyma.10G178500, Glyma.10G184200, Glyma.10G192700, Glyma.10G207700, Glyma.10G212900, Glyma.10G221500, Glyma.10G229300, Glyma.10G245700, Glyma.10G267200, Glyma.10G270700, Glyma.10G275100,
Glyma.10G280100, Glyma.11G004200, Glyma.11G019400, Glyma.11G019700, Glyma.11G024400, Glyma.11G030000, Glyma.11G030300, Glyma.11G036000, Glyma.11G036400, Glyma.11G045900, Glyma.11G052800, Glyma.11G068600, Glyma.11G077100, Glyma.11G085900, Glyma.11G087100, Glyma.11G090400, Glyma.11G092900, Glyma.11G097400, Glyma.11G107200, Glyma.11G112700, Glyma.11G118700, Glyma.11G122400, Glyma.11G123400, Glyma.11G137700, Glyma.11G139000,
Glyma.11G140500, Glyma.11G141200, Glyma.11G163100, Glyma.11G166100, Glyma.11G176700, Glyma.11G177400, Glyma.11G204800, Glyma.11G209800, Glyma.11G213300, Glyma.11G216400, Glyma.11G223000, Glyma.11G234300, Glyma.11G236500, Glyma.11G243900, Glyma.11G245000, Glyma.12G002700, Glyma.12G029100, Glyma.12G032300, Glyma.12G036100, Glyma.12G054300, Glyma.12G061300, Glyma.12G095700, Glyma.12G097600, Glyma.12G099000, Glyma.12G100000,
Glyma.12G116800, Glyma.12G117100, Glyma.12G132100, Glyma.12G135800, Glyma.12G148100, Glyma.12G156500, Glyma.12G163300, Glyma.12G168500, Glyma.12G176300, Glyma.12G188500, Glyma.12G188900, Glyma.12G189700, Glyma.12G189900, Glyma.12G190100, Glyma.12G195600, Glyma.12G196100, Glyma.12G196300, Glyma.12G210300, Glyma.12G213500, Glyma.12G234800, Glyma.12G236300, Glyma.12G238800, Glyma.12G241400, Glyma.13G003400, Glyma.13G005400,
Glyma.13G007900, Glyma.13G009600, Glyma.13G018100, Glyma.13G025400, Glyma.13G025800, Glyma.13G039800, Glyma.13G046300, Glyma.13G080600, Glyma.13G081200, Glyma.13G112900, Glyma.13G116900, Glyma.13G118700, Glyma.13G124700, Glyma.13G126000, Glyma.13G126900, Glyma.13G132500, Glyma.13G133100, Glyma.13G137300, Glyma.13G138600, Glyma.13G142800, Glyma.13G153800, Glyma.13G172400, Glyma.13G173100, Glyma.13G179800, Glyma.13G189300,
Glyma.13G189400, Glyma.13G202400, Glyma.13G205500, Glyma.13G206200, Glyma.13G234200, Glyma.13G236800, Glyma.13G242100, Glyma.13G242300, Glyma.13G244300, Glyma.13G257600, Glyma.13G262900, Glyma.13G264200, Glyma.13G305100, Glyma.13G306400, Glyma.13G333100, Glyma.13G333200, Glyma.13G338200, Glyma.13G338500, Glyma.13G345300, Glyma.13G348700, Glyma.13G357600, Glyma.13G361200, Glyma.13G371800, Glyma.13G372800, Glyma.14G007000,
Glyma.14G008500, Glyma.14G010000, Glyma.14G010600, Glyma.14G017600, Glyma.14G025300, Glyma.14G027400, Glyma.14G027600, Glyma.14G038400, Glyma.14G038700, Glyma.14G039300, Glyma.14G041000, Glyma.14G042500, Glyma.14G043900, Glyma.14G048000, Glyma.14G053400, Glyma.14G063500, Glyma.14G103100, Glyma.14G111900, Glyma.14G114700, Glyma.14G116200, Glyma.14G121200, Glyma.14G126200, Glyma.14G126300, Glyma.14G127300, Glyma.14G129200,
Glyma.14G130800, Glyma.14G136600, Glyma.14G144600, Glyma.14G147400, Glyma.14G147800, Glyma.14G157000, Glyma.14G158200, Glyma.14G159800, Glyma.14G160600, Glyma.14G165000, Glyma.14G170500, Glyma.14G177400, Glyma.14G179000, Glyma.14G182100, Glyma.14G182800, Glyma.14G188100, Glyma.14G192100, Glyma.14G193500, Glyma.14G195300, Glyma.14G198600, Glyma.14G199100, Glyma.14G201100, Glyma.14G205600, Glyma.14G206700, Glyma.14G210600,
Glyma.15G001700, Glyma.15G007000, Glyma.15G012700, Glyma.15G018200, Glyma.15G018300, Glyma.15G021400, Glyma.15G025600, Glyma.15G029000, Glyma.15G029700, Glyma.15G030200, Glyma.15G030300, Glyma.15G031000, Glyma.15G044900, Glyma.15G048300, Glyma.15G049000, Glyma.15G049200, Glyma.15G052000, Glyma.15G069000, Glyma.15G071300, Glyma.15G076800, Glyma.15G113000, Glyma.15G115700, Glyma.15G123000, Glyma.15G132500, Glyma.15G136600,
Glyma.15G151500, Glyma.15G186800, Glyma.15G192100, Glyma.15G208500, Glyma.15G219800, Glyma.15G223000, Glyma.15G231600, Glyma.15G234200, Glyma.15G237000, Glyma.15G238200, Glyma.15G239800, Glyma.15G246600, Glyma.15G250100, Glyma.15G253000, Glyma.15G271800, Glyma.15G271900, Glyma.16G007000, Glyma.16G009300, Glyma.16G012100, Glyma.16G014100, Glyma.16G014400, Glyma.16G017400, Glyma.16G024100, Glyma.16G025200, Glyma.16G025700,
Glyma.16G034200, Glyma.16G043700, Glyma.16G044400, Glyma.16G046300, Glyma.16G054200, Glyma.16G065900, Glyma.16G066200, Glyma.16G070000, Glyma.16G072600, Glyma.16G081100, Glyma.16G082600, Glyma.16G101400, Glyma.16G105500, Glyma.16G107000, Glyma.16G115900, Glyma.16G116000, Glyma.16G121200, Glyma.16G123900, Glyma.16G125400, Glyma.16G126900, Glyma.16G128400, Glyma.16G134900, Glyma.16G135400, Glyma.16G139300, Glyma.16G142200,
Glyma.16G143200, Glyma.16G144200, Glyma.16G146300, Glyma.16G169500, Glyma.16G174000, Glyma.16G179300, Glyma.16G189000, Glyma.16G189100, Glyma.16G198200, Glyma.16G201200, Glyma.16G201500, Glyma.16G204600, Glyma.16G209300, Glyma.16G211900, Glyma.16G221100, Glyma.17G001300, Glyma.17G013600, Glyma.17G020000, Glyma.17G028700, Glyma.17G032800, Glyma.17G034100, Glyma.17G046700, Glyma.17G047100, Glyma.17G050500, Glyma.17G064100,
Glyma.17G064300, Glyma.17G078300, Glyma.17G078600, Glyma.17G079300, Glyma.17G098100, Glyma.17G099200, Glyma.17G101800, Glyma.17G107800, Glyma.17G120500, Glyma.17G129700, Glyma.17G133200, Glyma.17G135200, Glyma.17G141100, Glyma.17G147500, Glyma.17G147800, Glyma.17G157100, Glyma.17G157900, Glyma.17G163700, Glyma.17G165200, Glyma.17G165500, Glyma.17G168800, Glyma.17G171100, Glyma.17G186700, Glyma.17G187800, Glyma.17G187900,
Glyma.17G199700, Glyma.17G200500, Glyma.17G202600, Glyma.17G208200, Glyma.17G209600, Glyma.17G211300, Glyma.17G215100, Glyma.17G225300, Glyma.17G236800, Glyma.17G246700, Glyma.17G256800, Glyma.17G258400, Glyma.18G004900, Glyma.18G012000, Glyma.18G024700, Glyma.18G025100, Glyma.18G034200, Glyma.18G034600, Glyma.18G047000, Glyma.18G050400, Glyma.18G062900, Glyma.18G064900, Glyma.18G070000, Glyma.18G070100, Glyma.18G071200,
Glyma.18G082700, Glyma.18G087900, Glyma.18G088500, Glyma.18G098200, Glyma.18G109400, Glyma.18G112700, Glyma.18G114900, Glyma.18G122300, Glyma.18G135500, Glyma.18G137900, Glyma.18G143600, Glyma.18G145500, Glyma.18G156200, Glyma.18G157200, Glyma.18G159400, Glyma.18G180800, Glyma.18G181000, Glyma.18G181100, Glyma.18G193500, Glyma.18G200100, Glyma.18G201500, Glyma.18G202800, Glyma.18G208700, Glyma.18G210100, Glyma.18G213200,
Glyma.18G219400, Glyma.18G221300, Glyma.18G235600, Glyma.18G245200, Glyma.18G256400, Glyma.18G261400, Glyma.18G264200, Glyma.18G275900, Glyma.18G280100, Glyma.18G284900, Glyma.18G285100, Glyma.18G290000, Glyma.18G301000, Glyma.19G025900, Glyma.19G026400, Glyma.19G037200, Glyma.19G044600, Glyma.19G045700, Glyma.19G046300, Glyma.19G047700, Glyma.19G053000, Glyma.19G067800, Glyma.19G080600, Glyma.19G111300, Glyma.19G111700,
Glyma.19G113400, Glyma.19G115800, Glyma.19G116900, Glyma.19G118900, Glyma.19G133800, Glyma.19G143700, Glyma.19G144900, Glyma.19G153700, Glyma.19G154100, Glyma.19G164800, Glyma.19G170400, Glyma.19G172500, Glyma.19G176300, Glyma.19G178300, Glyma.19G179500, Glyma.19G187200, Glyma.19G200000, Glyma.19G201900, Glyma.19G208400, Glyma.19G213100, Glyma.19G214900, Glyma.19G221000, Glyma.19G224100, Glyma.19G229500, Glyma.19G232000,
Glyma.19G236500, Glyma.19G242300, Glyma.19G251000, Glyma.19G252300, Glyma.19G260400, Glyma.20G014300, Glyma.20G019100, Glyma.20G020600, Glyma.20G020700, Glyma.20G026200, Glyma.20G042800, Glyma.20G046700, Glyma.20G051800, Glyma.20G052500, Glyma.20G059100, Glyma.20G061600, Glyma.20G064800, Glyma.20G067600, Glyma.20G067700, Glyma.20G069900, Glyma.20G076800, Glyma.20G082400, Glyma.20G114700, Glyma.20G120500, Glyma.20G127100,
Glyma.20G129600, Glyma.20G141500, Glyma.20G142000, Glyma.20G154500, Glyma.20G155600, Glyma.20G174200, Glyma.20G189400, Glyma.20G192300, Glyma.20G196200, Glyma.20G206000, Glyma.20G207400, Glyma.20G211600, Glyma.20G216300, Glyma.20G218100, Glyma.20G225700, Glyma.20G234500, Glyma.20G237100, Glyma.20G237200, Glyma.20G239000, Glyma.20G240200, Glyma.20G241400, Glyma.20G244400, Glyma.U007200, Glyma.U007500, Glyma.U015700,
Glyma.U023000, Glyma.U037200, Glyma.U038400, Glyma.U038500, Glyma.U041100
